Polypeptide chain elongation in Mycolicibacterium tokaiense

Class: Protein biosynthesis. Proteins placed by automatic annotation (unreviewed entries).

Other members. Genes: efp (NCTC10821_00392, A0A378T811)
